IMP biosynthesis via salvage pathway in Amycolatopsis saalfeldensis

Class: Purine metabolism. Proteins placed by automatic annotation (unreviewed entries).

Sub-pathway: IMP from hypoxanthine
Step 1 of 1: hypoxanthine phosphoribosyltransferase (EC 2.4.2.8). Genes: SAMN04489732_10514 (A0A1H8WAC7)
  GMP + diphosphate = guanine + 5-phospho-alpha-D-ribose 1-diphosphate [RHEA:25424]
  IMP + diphosphate = hypoxanthine + 5-phospho-alpha-D-ribose 1-diphosphate [RHEA:17973]
